Organism: Bradyrhizobium nanningense. Proteins placed by automatic annotation (unreviewed entries).

Sub-pathway: CMP-3-deoxy-D-manno-octulosonate from 3-deoxy-D-manno-octulosonate and CTP
Step 1 of 1: 3-deoxy-manno-octulosonate cytidylyltransferase (EC 2.7.7.38). Genes: kdsB (XH99_33555, A0A4Q0RU16)
  3-deoxy-alpha-D-manno-oct-2-ulosonate + CTP = CMP-3-deoxy-beta-D-manno-octulosonate + diphosphate [RHEA:23448]

Pathway: CMP-3-deoxy-D-manno-octulosonate biosynthesis (nucleotide-sugar biosynthesis) in Bradyrhizobium nanningense.
